Organism: Psilocybe cf. subviscida. Proteins placed by automatic annotation (unreviewed entries).

Other members. Genes: D9619_001777 (A0A8H5BI21)

Pathway: (S)-allantoin degradation (nitrogen metabolism) in Psilocybe cf. subviscida.
